L-arginine biosynthesis in Solidesulfovibrio fructosivorans JJ]

Class: Amino-acid biosynthesis. Proteins placed by automatic annotation (unreviewed entries).

Sub-pathway: N(2)-acetyl-L-ornithine from L-glutamate
Step 1 of 4: amino-acid N-acetyltransferase (EC 2.3.1.1); glutamate N-acetyltransferase (EC 2.3.1.35). Genes: argJ (DesfrDRAFT_3790, E1K1P0)
  L-glutamate + acetyl-CoA = N-acetyl-L-glutamate + CoA + H(+) [RHEA:24292]
  N(2)-acetyl-L-ornithine + L-glutamate = N-acetyl-L-glutamate + L-ornithine [RHEA:15349]
Step 2 of 4: acetylglutamate kinase (EC 2.7.2.8). Genes: argB (DesfrDRAFT_3667, E1K1B7)
  N-acetyl-L-glutamate + ATP = N-acetyl-L-glutamyl 5-phosphate + ADP [RHEA:14629]
Step 3 of 4: N-acetyl-gamma-glutamyl-phosphate reductase (EC 1.2.1.38). Genes: argC (DesfrDRAFT_2692, E1JYJ3)
  N-acetyl-L-glutamate 5-semialdehyde + phosphate + NADP(+) = N-acetyl-L-glutamyl 5-phosphate + NADPH + H(+) [RHEA:21588]
Step 4 of 4: acetylornithine transaminase (EC 2.6.1.11). Genes: argD (DesfrDRAFT_0773, E1JT34)
  N(2)-acetyl-L-ornithine + 2-oxoglutarate = N-acetyl-L-glutamate 5-semialdehyde + L-glutamate [RHEA:18049]

Sub-pathway: carbamoyl phosphate from bicarbonate
Step 1 of 1: carbamoyl-phosphate synthase (glutamine-hydrolyzing) (EC 6.3.5.5). Genes: carA (DesfrDRAFT_4084, E1K2I4)
  hydrogencarbonate + L-glutamine + 2 ATP + H2O = carbamoyl phosphate + L-glutamate + 2 ADP + phosphate + 2 H(+) [RHEA:18633]
  L-glutamine + H2O = L-glutamate + NH4(+) [RHEA:15889]
Step 1 of 1: carbamoyl-phosphate synthase (glutamine-hydrolyzing) (EC 6.3.5.5); carbamoyl-phosphate synthase (ammonia) (EC 6.3.4.16). Genes: carB (DesfrDRAFT_1997, E1JWJ8)
  hydrogencarbonate + L-glutamine + 2 ATP + H2O = carbamoyl phosphate + L-glutamate + 2 ADP + phosphate + 2 H(+) [RHEA:18633]
  hydrogencarbonate + NH4(+) + 2 ATP = carbamoyl phosphate + 2 ADP + phosphate + 2 H(+) [RHEA:18029]

Sub-pathway: L-arginine from L-ornithine and carbamoyl phosphate
Step 2 of 3: argininosuccinate synthase (EC 6.3.4.5). Genes: argG (DesfrDRAFT_1862, E1JW63)
  L-citrulline + L-aspartate + ATP = 2-(N(omega)-L-arginino)succinate + AMP + diphosphate + H(+) [RHEA:10932]
Step 3 of 3: argininosuccinate lyase (EC 4.3.2.1). Genes: argH (DesfrDRAFT_1861, E1JW62)
  2-(N(omega)-L-arginino)succinate = fumarate + L-arginine [RHEA:24020]
